Riboflavin biosynthesis in Enterococcus ratti

Class: Cofactor biosynthesis. Proteins placed by automatic annotation (unreviewed entries).

Sub-pathway: riboflavin from 2-hydroxy-3-oxobutyl phosphate and 5-amino-6-(D-ribitylamino)uracil
Step 1 of 2: 6,7-dimethyl-8-ribityllumazine synthase (EC 2.5.1.78). Genes: RV14_GL001422 (A0A1L8WR81)
  (2S)-2-hydroxy-3-oxobutyl phosphate + 5-amino-6-(D-ribitylamino)uracil = 6,7-dimethyl-8-(1-D-ribityl)lumazine + phosphate + 2 H2O + H(+) [RHEA:26152]

Not placed at a step:
Other members. Genes: RV14_GL001424 (A0A1L8WRA8), RV14_GL001423 (A0A1L8WRC5)
